A KEGG organism pathway
Organism: Coprinopsis cinerea (gray shag) (Eukaryotes > Fungi > Basidiomycetes > Agaricomycetes)
Projected from a reference pathway through KEGG orthologs, so not all of it need apply to this organism.

Reactions:
1D-myo-Inositol 3-phosphate => myo-Inositol. 1D-myo-Inositol 3-phosphate + H2O <=> myo-Inositol + Orthophosphate (R01187, EC 3.1.3.25). Catalysed by myo-inositol-1(or 4)-monophosphatase: CC1G_00620.
myo-Inositol + CDP-diacylglycerol => 1-Phosphatidyl-D-myo-inositol. CDP-diacylglycerol + myo-Inositol <=> CMP + 1-Phosphatidyl-D-myo-inositol (R01802, EC 2.7.8.11). Catalysed by CDP-diacylglycerol--inositol 3-phosphatidyltransferase: CC1G_11938.
1-Phosphatidyl-D-myo-inositol => 1,2-Diacyl-sn-glycerol + Inositol 1-phosphate. 1-Phosphatidyl-D-myo-inositol + H2O <=> Inositol 1-phosphate + 1,2-Diacyl-sn-glycerol (R03332, EC 3.1.4.11). Catalysed by phosphatidylinositol phospholipase C, delta: CC1G_09463, CC1G_07213, CC1G_07975.
Inositol 1-phosphate => myo-Inositol. Inositol 1-phosphate + H2O <=> myo-Inositol + Orthophosphate (R01185, EC 3.1.3.25). Catalysed by myo-inositol-1(or 4)-monophosphatase: CC1G_00620.
Phosphatidate => CDP-diacylglycerol. CTP + Phosphatidate <=> Diphosphate + CDP-diacylglycerol (R01799, EC 2.7.7.41). Catalysed by phosphatidate cytidylyltransferase: CC1G_06860.
1-Phosphatidyl-D-myo-inositol => 1-Phosphatidyl-1D-myo-inositol 4-phosphate. ATP + 1-Phosphatidyl-D-myo-inositol <=> ADP + 1-Phosphatidyl-1D-myo-inositol 4-phosphate (R03361, EC 2.7.1.67). Catalysed by phosphatidylinositol 4-kinase A: CC1G_13883; phosphatidylinositol 4-kinase type 2: CC1G_09326; phosphatidylinositol 4-kinase B: CC1G_04234.
1-Phosphatidyl-1D-myo-inositol 4-phosphate => 1-Phosphatidyl-D-myo-inositol 4,5-bisphosphate. ATP + 1-Phosphatidyl-1D-myo-inositol 4-phosphate <=> ADP + 1-Phosphatidyl-D-myo-inositol 4,5-bisphosphate (R03469, EC 2.7.1.68). Catalysed by 1-phosphatidylinositol-4-phosphate 5-kinase: CC1G_10722.
1-Phosphatidyl-D-myo-inositol 4,5-bisphosphate => D-myo-Inositol 1,4,5-trisphosphate + 1,2-Diacyl-sn-glycerol. 1-Phosphatidyl-D-myo-inositol 4,5-bisphosphate + H2O <=> D-myo-Inositol 1,4,5-trisphosphate + 1,2-Diacyl-sn-glycerol (R03435, EC 3.1.4.11). Catalysed by phosphatidylinositol phospholipase C, delta: CC1G_09463, CC1G_07213, CC1G_07975.
myo-Inositol 4-phosphate => myo-Inositol. myo-Inositol 4-phosphate + H2O <=> myo-Inositol + Orthophosphate (R01186, EC 3.1.3.25). Catalysed by myo-inositol-1(or 4)-monophosphatase: CC1G_00620.
1D-myo-Inositol 1,3,4,6-tetrakisphosphate => 1D-myo-Inositol 1,3,4,5,6-pentakisphosphate. ATP + 1D-myo-Inositol 1,3,4,6-tetrakisphosphate <=> ADP + 1D-myo-Inositol 1,3,4,5,6-pentakisphosphate (R03478, EC 2.7.1.140). Catalysed by inositol-polyphosphate multikinase: CC1G_06147.
1D-myo-Inositol 1,3,4,5,6-pentakisphosphate => Phytic acid. Phytic acid + ADP <=> 1D-myo-Inositol 1,3,4,5,6-pentakisphosphate + ATP (R05202, EC 2.7.1.158). Catalysed by inositol-pentakisphosphate 2-kinase: CC1G_01088.
Phytic acid => 1-Diphosinositol pentakisphosphate. ATP + Phytic acid <=> ADP + 1-Diphosinositol pentakisphosphate (R05799, EC 2.7.4.24). Catalysed by inositol-hexakisphosphate/diphosphoinositol-pentakisphosphate 1-kinase: CC1G_00287.
1-Diphosinositol pentakisphosphate => 1D-myo-Inositol 1,5-bis(diphosphate) 2,3,4,6-tetrakisphosphate. ATP + 1-Diphosinositol pentakisphosphate <=> ADP + 1D-myo-Inositol 1,5-bis(diphosphate) 2,3,4,6-tetrakisphosphate (R10548, EC 2.7.4.21). Catalysed by inositol-hexakisphosphate 5-kinase: CC1G_00024.
Phytic acid => 5-PP-InsP5. ATP + Phytic acid <=> ADP + 5-PP-InsP5 (R09087, EC 2.7.4.21). Catalysed by inositol-hexakisphosphate 5-kinase: CC1G_00024.
5-PP-InsP5 => 1D-myo-Inositol 1,5-bis(diphosphate) 2,3,4,6-tetrakisphosphate. ATP + 5-PP-InsP5 <=> ADP + 1D-myo-Inositol 1,5-bis(diphosphate) 2,3,4,6-tetrakisphosphate (R08964, EC 2.7.4.24). Catalysed by inositol-hexakisphosphate/diphosphoinositol-pentakisphosphate 1-kinase: CC1G_00287.
1D-myo-Inositol 1,3,4,5-tetrakisphosphate => 1D-myo-Inositol 1,3,4,5,6-pentakisphosphate. ATP + 1D-myo-Inositol 1,3,4,5-tetrakisphosphate <=> ADP + 1D-myo-Inositol 1,3,4,5,6-pentakisphosphate (R10953, EC 2.7.1.151). Catalysed by inositol-polyphosphate multikinase: CC1G_06147.
D-myo-Inositol 1,4,5-trisphosphate => 1D-myo-Inositol 1,4,5,6-tetrakisphosphate. ATP + D-myo-Inositol 1,4,5-trisphosphate <=> ADP + 1D-myo-Inositol 1,4,5,6-tetrakisphosphate (R05800, EC 2.7.1.151). Catalysed by inositol-polyphosphate multikinase: CC1G_06147.
1D-myo-Inositol 1,4,5,6-tetrakisphosphate => 1D-myo-Inositol 1,3,4,5,6-pentakisphosphate. ATP + 1D-myo-Inositol 1,4,5,6-tetrakisphosphate <=> ADP + 1D-myo-Inositol 1,3,4,5,6-pentakisphosphate (R05801, EC 2.7.1.151). Catalysed by inositol-polyphosphate multikinase: CC1G_06147.
1-Phosphatidyl-D-myo-inositol 4,5-bisphosphate => 1-Phosphatidyl-1D-myo-inositol 4-phosphate. 1-Phosphatidyl-D-myo-inositol 4,5-bisphosphate + H2O <=> 1-Phosphatidyl-1D-myo-inositol 4-phosphate + Orthophosphate (R04404, EC 3.1.3.36). Catalysed by inositol polyphosphate 5-phosphatase INPP5B/F: CC1G_11458; synaptojanin: CC1G_00178.
1-Phosphatidyl-1D-myo-inositol 3-phosphate => 1-Phosphatidyl-D-myo-inositol. 1-Phosphatidyl-1D-myo-inositol 3-phosphate + H2O <=> 1-Phosphatidyl-D-myo-inositol + Orthophosphate (R03363, EC 3.1.3.67). Catalysed by phosphatidylinositol-3,4,5-trisphosphate 3-phosphatase and dual-specificity protein phosphatase PTEN: CC1G_05293.
1-Phosphatidyl-D-myo-inositol => 1-Phosphatidyl-1D-myo-inositol 3-phosphate. ATP + 1-Phosphatidyl-D-myo-inositol <=> ADP + 1-Phosphatidyl-1D-myo-inositol 3-phosphate (R03362, EC 2.7.1.137). Catalysed by phosphatidylinositol 3-kinase: CC1G_06302.
1-Phosphatidyl-1D-myo-inositol 3-phosphate => 1-Phosphatidyl-1D-myo-inositol 3,5-bisphosphate. ATP + 1-Phosphatidyl-1D-myo-inositol 3-phosphate <=> ADP + 1-Phosphatidyl-1D-myo-inositol 3,5-bisphosphate (R05802, EC 2.7.1.150). Catalysed by 1-phosphatidylinositol-3-phosphate 5-kinase: CC1G_07962, CC1G_13729.
1-Phosphatidyl-1D-myo-inositol 3,5-bisphosphate => 1-Phosphatidyl-1D-myo-inositol 5-phosphate. 1-Phosphatidyl-1D-myo-inositol 3,5-bisphosphate + H2O <=> 1-Phosphatidyl-1D-myo-inositol 5-phosphate + Orthophosphate (R10928, EC 3.1.3.95). Catalysed by myotubularin-related protein 6/7/8: CC1G_01220.
Phosphatidylinositol-3,4,5-trisphosphate => 1-Phosphatidyl-D-myo-inositol 4,5-bisphosphate. Phosphatidylinositol-3,4,5-trisphosphate + H2O <=> 1-Phosphatidyl-D-myo-inositol 4,5-bisphosphate + Orthophosphate (R04513, EC 3.1.3.67). Catalysed by phosphatidylinositol-3,4,5-trisphosphate 3-phosphatase and dual-specificity protein phosphatase PTEN: CC1G_05293.
Phosphatidylinositol-3,4,5-trisphosphate => 1-Phosphatidyl-1D-myo-inositol 3,4-bisphosphate. Phosphatidylinositol-3,4,5-trisphosphate + H2O <=> 1-Phosphatidyl-1D-myo-inositol 3,4-bisphosphate + Orthophosphate (R09827, EC 3.1.3.36). Catalysed by inositol polyphosphate 5-phosphatase INPP5B/F: CC1G_11458; synaptojanin: CC1G_00178.
1-Phosphatidyl-1D-myo-inositol 4-phosphate => 1,2-Diacyl-sn-glycerol + 1D-myo-Inositol 1,4-bisphosphate. 1-Phosphatidyl-1D-myo-inositol 4-phosphate + H2O <=> 1D-myo-Inositol 1,4-bisphosphate + 1,2-Diacyl-sn-glycerol (R10952, EC 3.1.4.11). Catalysed by phosphatidylinositol phospholipase C, delta: CC1G_09463, CC1G_07213, CC1G_07975.
1-Phosphatidyl-1D-myo-inositol 4-phosphate => 1-Phosphatidyl-D-myo-inositol. 1-Phosphatidyl-1D-myo-inositol 4-phosphate + H2O <=> 1-Phosphatidyl-D-myo-inositol + Orthophosphate (R11680, EC 3.1.3.-). Catalysed by phosphatidylinositol 4-phosphatase: CC1G_10509.
1-Phosphatidyl-D-myo-inositol => 1-Phosphatidyl-1D-myo-inositol 5-phosphate. ATP + 1-Phosphatidyl-D-myo-inositol <=> ADP + 1-Phosphatidyl-1D-myo-inositol 5-phosphate (R10951, EC 2.7.1.150). Catalysed by 1-phosphatidylinositol-3-phosphate 5-kinase: CC1G_07962, CC1G_13729.

Other genes on the map:
CC1G_07190: AGC/PKC protein kinase [K02677; EC 2.7.11.13]
CC1G_11477: calmodulin [K02183]
CC1G_06523: calmodulin-2 [K02183]
CC1G_09902: myosin regulatory light chain cdc4 [K02183]

Name of this pathway: Phosphatidylinositol signaling system - Coprinopsis cinerea (gray shag)
KEGG pathway cci04070
Class: Environmental Information Processing > Signal transduction
